Pathway: Glycolysis / Gluconeogenesis - Bacillus albus
KEGG pathway balu00010
Organism: Bacillus albus (Prokaryotes > Bacteria > Bacilli > Bacillus)
The steps and any description are KEGG's general ones. This genome's genes are matched to them by orthology.
Class: Metabolism > Carbohydrate metabolism

Glycolysis is the process of converting glucose into pyruvate and generating small amounts of ATP (energy) and NADH (reducing power). It is a central pathway that produces important precursor metabolites: six-carbon compounds of glucose-6P and fructose-6P and three-carbon compounds of glycerone-P, glyceraldehyde-3P, glycerate-3P, phosphoenolpyruvate, and pyruvate. Acetyl-CoA, another important precursor metabolite, is produced by oxidative decarboxylation of pyruvate. When the enzyme genes of this pathway are examined in completely sequenced genomes, the reaction steps of three-carbon compounds from glycerone-P to pyruvate form a conserved core module, which is found in almost all organisms and which sometimes contains operon structures in bacterial genomes. Gluconeogenesis is a synthesis pathway of glucose from noncarbohydrate precursors. It is essentially a reversal of glycolysis with minor variations of alternative paths.

[Glycolysis (Embden-Meyerhof pathway), glucose => pyruvate (module M00001, complete in this genome)]
1) alpha-D-Glucose => alpha-D-Glucose 6-phosphate. ATP + alpha-D-Glucose <=> ADP + alpha-D-Glucose 6-phosphate (R01786, EC 2.7.1.2). Catalysed by glucokinase: glcK (QRY64_24235).
2) alpha-D-Glucose 6-phosphate <=> D-Fructose 6-phosphate (R13199, EC 5.3.1.9). Catalysed by glucose-6-phosphate isomerase: QRY64_27445.
3) D-Fructose 6-phosphate => D-Fructose 1,6-bisphosphate. ATP + D-Fructose 6-phosphate <=> ADP + D-Fructose 1,6-bisphosphate (R00756, EC 2.7.1.11). Catalysed by 6-phosphofructokinase 1: pfkA (QRY64_25905).
4) D-Fructose 1,6-bisphosphate <=> Glycerone phosphate + D-Glyceraldehyde 3-phosphate (R01068, EC 4.1.2.13). Catalysed by fructose-bisphosphate aldolase, class II: QRY64_01515, QRY64_29465.
5) Glycerone phosphate <=> D-Glyceraldehyde 3-phosphate. D-Glyceraldehyde 3-phosphate <=> Glycerone phosphate (R01015, EC 5.3.1.1). Catalysed by triosephosphate isomerase (TIM): tpiA (QRY64_28395).
6) D-Glyceraldehyde 3-phosphate <=> 3-Phospho-D-glyceroyl phosphate. D-Glyceraldehyde 3-phosphate + Orthophosphate + NAD+ <=> 3-Phospho-D-glyceroyl phosphate + NADH + H+ (R01061, EC 1.2.1.12, 1.2.1.59). Catalysed by glyceraldehyde 3-phosphate dehydrogenase (phosphorylating): gap (QRY64_28405); glyceraldehyde-3-phosphate dehydrogenase (NAD(P)+) (phosphorylating): QRY64_25820. Alternatively: D-Glyceraldehyde 3-phosphate + Orthophosphate + NADP+ <=> 3-Phospho-D-glyceroyl phosphate + NADPH + H+ (R01063, EC 1.2.1.59). Catalysed by glyceraldehyde-3-phosphate dehydrogenase (NAD(P)+) (phosphorylating): QRY64_25820.
7) 3-Phospho-D-glyceroyl phosphate <=> 3-Phospho-D-glycerate. ATP + 3-Phospho-D-glycerate <=> ADP + 3-Phospho-D-glyceroyl phosphate (R01512, EC 2.7.2.3). Catalysed by phosphoglycerate kinase: QRY64_28400.
8) 3-Phospho-D-glycerate <=> 2-Phospho-D-glycerate. 2-Phospho-D-glycerate <=> 3-Phospho-D-glycerate (R01518, EC 5.4.2.11, 5.4.2.12). Catalysed by 2,3-bisphosphoglycerate-dependent phosphoglycerate mutase: QRY64_02270, QRY64_10915, QRY64_12520, gpmA (QRY64_14670), QRY64_21330, QRY64_27785; 2,3-bisphosphoglycerate-independent phosphoglycerate mutase: gpmI (QRY64_28390).
9) 2-Phospho-D-glycerate <=> Phosphoenolpyruvate. 2-Phospho-D-glycerate <=> Phosphoenolpyruvate + H2O (R00658, EC 4.2.1.11). Catalysed by enolase 1/2/3: eno (QRY64_28385).
10) Phosphoenolpyruvate => Pyruvate. ATP + Pyruvate <=> ADP + Phosphoenolpyruvate (R00200, EC 2.7.1.40). Catalysed by pyruvate kinase: QRY64_19300, pyk (QRY64_25900).

[Gluconeogenesis, oxaloacetate => fructose-6P (module M00003, complete in this genome)]
1) Oxaloacetate => Phosphoenolpyruvate. ATP + Oxaloacetate <=> ADP + Phosphoenolpyruvate + CO2 (R00341, EC 4.1.1.49). Catalysed by phosphoenolpyruvate carboxykinase (ATP): pckA (QRY64_26795).
2) Phosphoenolpyruvate <=> 2-Phospho-D-glycerate. Reaction R00658 (eno), as in step 9 of module M00001.
3) 2-Phospho-D-glycerate <=> 3-Phospho-D-glycerate. Reaction R01518 (QRY64_02270, QRY64_10915, QRY64_12520, gpmA, QRY64_21330, QRY64_27785, gpmI), as in step 8 of module M00001.
4) 3-Phospho-D-glycerate <=> 3-Phospho-D-glyceroyl phosphate. Reaction R01512 (QRY64_28400), as in step 7 of module M00001.
5) 3-Phospho-D-glyceroyl phosphate <=> D-Glyceraldehyde 3-phosphate. Reaction R01061 (gap, QRY64_25820), as in step 6 of module M00001. Alternatively: Reaction R01063 (QRY64_25820), as in step 6 of module M00001.
6) D-Glyceraldehyde 3-phosphate <=> Glycerone phosphate. Reaction R01015 (tpiA), as in step 5 of module M00001.
7) Glycerone phosphate + D-Glyceraldehyde 3-phosphate <=> D-Fructose 1,6-bisphosphate. Reaction R01068 (QRY64_01515, QRY64_29465), as in step 4 of module M00001.
8) D-Fructose 1,6-bisphosphate => D-Fructose 6-phosphate. D-Fructose 1,6-bisphosphate + H2O <=> D-Fructose 6-phosphate + Orthophosphate (R00762, EC 3.1.3.11). Catalysed by fructose-1,6-bisphosphatase II: glpX (QRY64_27745), glpX (QRY64_29455).

[Pyruvate oxidation, pyruvate => acetyl-CoA (module M00307, complete in this genome)]
1) Pyruvate + Thiamin diphosphate => 2-(alpha-Hydroxyethyl)thiamine diphosphate. Pyruvate + Thiamin diphosphate <=> 2-(alpha-Hydroxyethyl)thiamine diphosphate + CO2 (R00014, EC 1.2.4.1). Catalysed by pyruvate dehydrogenase E1 component subunit alpha: pdhA (QRY64_22750); pyruvate dehydrogenase E1 component subunit beta: pdhB (QRY64_22745).
2) 2-(alpha-Hydroxyethyl)thiamine diphosphate + Enzyme N6-(lipoyl)lysine <=> [Dihydrolipoyllysine-residue acetyltransferase] S-acetyldihydrolipoyllysine + Thiamin diphosphate (R03270, EC 1.2.4.1). Catalysed by pyruvate dehydrogenase E1 component subunit alpha: pdhA; pyruvate dehydrogenase E1 component subunit beta: pdhB.
3) [Dihydrolipoyllysine-residue acetyltransferase] S-acetyldihydrolipoyllysine <=> Acetyl-CoA + Enzyme N6-(dihydrolipoyl)lysine. Acetyl-CoA + Enzyme N6-(dihydrolipoyl)lysine <=> CoA + [Dihydrolipoyllysine-residue acetyltransferase] S-acetyldihydrolipoyllysine (R02569, EC 2.3.1.12). Catalysed by pyruvate dehydrogenase E2 component (dihydrolipoyllysine-residue acetyltransferase): QRY64_15695, pdhC (QRY64_22740).
  Alternative to steps 1-3: Pyruvate => Acetyl-CoA. Pyruvate + CoA + NAD+ <=> Acetyl-CoA + CO2 + NADH + H+ (R00209, EC 1.2.1.104). Catalysed by pyruvate dehydrogenase E1 component subunit alpha: pdhA; pyruvate dehydrogenase E1 component subunit beta: pdhB; dihydrolipoyl dehydrogenase: lpdA (QRY64_15700), lpdA (QRY64_22735), lpdA (QRY64_23735); pyruvate dehydrogenase E2 component (dihydrolipoyllysine-residue acetyltransferase): QRY64_15695, pdhC. Alternatively: 2 Reduced ferredoxin + Acetyl-CoA + CO2 + 2 H+ <=> 2 Oxidized ferredoxin + Pyruvate + CoA (R01196, EC 1.2.7.11). Catalysed by 2-oxoglutarate/2-oxoacid ferredoxin oxidoreductase subunit alpha: QRY64_21510; 2-oxoglutarate/2-oxoacid ferredoxin oxidoreductase subunit beta: QRY64_21505.
4) Enzyme N6-(dihydrolipoyl)lysine <=> Enzyme N6-(lipoyl)lysine. Enzyme N6-(dihydrolipoyl)lysine + NAD+ <=> Enzyme N6-(lipoyl)lysine + NADH + H+ (R07618, EC 1.8.1.4). Catalysed by dihydrolipoyl dehydrogenase: lpdA.

[Further reactions]
  beta-D-Glucose => beta-D-Glucose 6-phosphate. ATP + beta-D-Glucose <=> ADP + beta-D-Glucose 6-phosphate (R01600, EC 2.7.1.2). Catalysed by glucokinase: glcK.
  alpha-D-Glucose 6-phosphate <=> beta-D-Glucose 6-phosphate (R02739, EC 5.3.1.9). Catalysed by glucose-6-phosphate isomerase: QRY64_27445.
  alpha-D-Glucose 6-phosphate <=> beta-D-Fructose 6-phosphate (R02740, EC 5.3.1.9). Catalysed by glucose-6-phosphate isomerase: QRY64_27445.
  D-Glyceraldehyde 3-phosphate => 3-Phospho-D-glycerate. D-Glyceraldehyde 3-phosphate + NADP+ + H2O <=> 3-Phospho-D-glycerate + NADPH + H+ (R01058, EC 1.2.1.9). Catalysed by glyceraldehyde-3-phosphate dehydrogenase (NADP+): gapN (QRY64_06670).
  Acetate => Acetyl-CoA. ATP + Acetate + CoA <=> AMP + Diphosphate + Acetyl-CoA (R00235, EC 6.2.1.1). Catalysed by acetyl-CoA synthetase: QRY64_14815, QRY64_26150, acsA (QRY64_26255).
  Acetaldehyde <=> Acetate. Acetaldehyde + NAD+ + H2O <=> Acetate + NADH + H+ (R00710, EC 1.2.1.3). Catalysed by aldehyde dehydrogenase (NAD+): QRY64_08855, QRY64_16255, dhaS (QRY64_20385).
  (S)-Lactate <=> Pyruvate. (S)-Lactate + NAD+ <=> Pyruvate + NADH + H+ (R00703, EC 1.1.1.27). Catalysed by L-lactate dehydrogenase: QRY64_11745, QRY64_27290.
  Ethanol <=> Acetaldehyde. Ethanol + NAD+ <=> Acetaldehyde + NADH + H+ (R00754, EC 1.1.1.1). Catalysed by S-(hydroxymethyl)glutathione dehydrogenase / alcohol dehydrogenase: QRY64_17735; acetaldehyde dehydrogenase / alcohol dehydrogenase: adhE (QRY64_24750); alcohol dehydrogenase, propanol-preferring: adhP (QRY64_13620).
  D-Glucose 1-phosphate <=> alpha-D-Glucose 6-phosphate (R00959, EC 5.4.2.2). Catalysed by phosphoglucomutase: QRY64_27550.
  D-Glucose => alpha-D-Glucose 6-phosphate. Protein N(pi)-phospho-L-histidine + D-Glucose <=> Protein histidine + alpha-D-Glucose 6-phosphate (R02738, EC 2.7.1.199). Catalysed by sugar PTS system EIIA component: QRY64_29375; glucose PTS system EIICBA or EIICB component: ptsG (QRY64_23165).
  Salicin => Salicin 6-phosphate. Protein N(pi)-phospho-L-histidine + Salicin <=> Protein histidine + Salicin 6-phosphate (R04394, EC 2.7.1.-). Catalysed by sugar PTS system EIIA component: QRY64_29375.
  Salicin 6-phosphate => beta-D-Glucose 6-phosphate. Salicin 6-phosphate + H2O <=> Salicyl alcohol + beta-D-Glucose 6-phosphate (R05134, EC 3.2.1.86). Catalysed by 6-phospho-beta-glucosidase: celF (QRY64_28760); 6-phospho-beta-glucosidase: QRY64_07370, QRY64_21430.
  Arbutin => Arbutin 6-phosphate. Protein N(pi)-phospho-L-histidine + Arbutin <=> Protein histidine + Arbutin 6-phosphate (R05132, EC 2.7.1.-). Catalysed by sugar PTS system EIIA component: QRY64_29375.
  Arbutin 6-phosphate => beta-D-Glucose 6-phosphate. Arbutin 6-phosphate + H2O <=> Hydroquinone + beta-D-Glucose 6-phosphate (R05133, EC 3.2.1.86). Catalysed by 6-phospho-beta-glucosidase: celF; 6-phospho-beta-glucosidase: QRY64_07370, QRY64_21430.

[Compounds on the reference map, across all species]
Pyruvate; Acetyl-CoA; D-Glucose; Acetate; Oxaloacetate; Thiamin diphosphate; Phosphoenolpyruvate; Acetaldehyde; D-Fructose 6-phosphate; D-Glucose 1-phosphate; Glycerone phosphate; D-Glyceraldehyde 3-phosphate; (S)-Lactate; 3-Phospho-D-glycerate; beta-D-Glucose; 3-Phospho-D-glyceroyl phosphate; alpha-D-Glucose; D-Fructose 1,6-bisphosphate; Ethanol; 2-Phospho-D-glycerate; alpha-D-Glucose 6-phosphate; 2,3-Bisphospho-D-glycerate; beta-D-Glucose 6-phosphate; Salicin; 2-(alpha-Hydroxyethyl)thiamine diphosphate; Arbutin; Arbutin 6-phosphate; Salicin 6-phosphate; Enzyme N6-(lipoyl)lysine; Enzyme N6-(dihydrolipoyl)lysine; [Dihydrolipoyllysine-residue acetyltransferase] S-acetyldihydrolipoyllysine

[Modules complete in this genome]
  Glycolysis, core module involving three-carbon compounds (M00002)
  Gluconeogenesis, oxaloacetate => fructose-6P (M00003)
  Glycolysis (Embden-Meyerhof pathway), glucose => pyruvate (M00001)
  Pyruvate oxidation, pyruvate => acetyl-CoA (M00307)

[Related pathways]
  Citrate cycle (TCA cycle); Pentose phosphate pathway; Starch and sucrose metabolism; Pyruvate metabolism; Propanoate metabolism; Carbon fixation by Calvin cycle
